Valine, leucine and isoleucine biosynthesis - Thermomonospora curvata
KEGG pathway tcu00290
Organism: Thermomonospora curvata (Prokaryotes > Bacteria > Actinomycetota > Thermomonospora)
Genes are placed on KEGG's reference pathway by orthology. The organism may not use every step.
Class: Metabolism > Amino acid metabolism

[Valine/isoleucine biosynthesis, pyruvate => valine / 2-oxobutanoate => isoleucine (module M00019, complete in this genome)]
(1) Pyruvate => (S)-2-Acetolactate. (S)-2-Acetolactate + CO2 <=> 2 Pyruvate (R00226, EC 2.2.1.6). Catalysed by acetolactate synthase I/II/III large subunit: Tcur_0107, Tcur_3554; acetolactate synthase I/III small subunit: Tcur_3553.
(2) (S)-2-Acetolactate <=> 3-Hydroxy-3-methyl-2-oxobutanoic acid (R05071, EC 1.1.1.86). Catalysed by ketol-acid reductoisomerase: Tcur_3552.
(3) 3-Hydroxy-3-methyl-2-oxobutanoic acid <=> (R)-2,3-Dihydroxy-3-methylbutanoate. (R)-2,3-Dihydroxy-3-methylbutanoate + NADP+ <=> 3-Hydroxy-3-methyl-2-oxobutanoic acid + NADPH + H+ (R04440, EC 1.1.1.86). Catalysed by ketol-acid reductoisomerase: Tcur_3552.
Alternative to steps 2-3: (S)-2-Acetolactate => (R)-2,3-Dihydroxy-3-methylbutanoate. (R)-2,3-Dihydroxy-3-methylbutanoate + NADP+ <=> (S)-2-Acetolactate + NADPH + H+ (R04439, EC 1.1.1.86). Catalysed by ketol-acid reductoisomerase: Tcur_3552.
(4) (R)-2,3-Dihydroxy-3-methylbutanoate => 3-Methyl-2-oxobutanoic acid. (R)-2,3-Dihydroxy-3-methylbutanoate <=> 3-Methyl-2-oxobutanoic acid + H2O (R04441, EC 4.2.1.9). Catalysed by dihydroxy-acid dehydratase: Tcur_1344.
(5) 3-Methyl-2-oxobutanoic acid => L-Valine. L-Valine + 2-Oxoglutarate <=> 3-Methyl-2-oxobutanoic acid + L-Glutamate (R01214, EC 2.6.1.42). Catalysed by branched-chain amino acid aminotransferase: Tcur_3543, Tcur_2046.
(6) New starting compound: 2-Oxobutanoate => (S)-2-Aceto-2-hydroxybutanoate. Pyruvate + 2-Oxobutanoate <=> (S)-2-Aceto-2-hydroxybutanoate + CO2 (R08648, EC 2.2.1.6). Catalysed by acetolactate synthase I/II/III large subunit: Tcur_0107, Tcur_3554; acetolactate synthase I/III small subunit: Tcur_3553.
(7) (S)-2-Aceto-2-hydroxybutanoate <=> (R)-3-Hydroxy-3-methyl-2-oxopentanoate (R05069, EC 1.1.1.86). Catalysed by ketol-acid reductoisomerase: Tcur_3552.
(8) (R)-3-Hydroxy-3-methyl-2-oxopentanoate <=> (R)-2,3-Dihydroxy-3-methylpentanoate. (R)-2,3-Dihydroxy-3-methylpentanoate + NADP+ <=> (R)-3-Hydroxy-3-methyl-2-oxopentanoate + NADPH + H+ (R05068, EC 1.1.1.86). Catalysed by ketol-acid reductoisomerase: Tcur_3552.
(9) (R)-2,3-Dihydroxy-3-methylpentanoate => (S)-3-Methyl-2-oxopentanoic acid. (R)-2,3-Dihydroxy-3-methylpentanoate <=> (S)-3-Methyl-2-oxopentanoic acid + H2O (R05070, EC 4.2.1.9). Catalysed by dihydroxy-acid dehydratase: Tcur_1344.
(10) (S)-3-Methyl-2-oxopentanoic acid => L-Isoleucine. L-Isoleucine + 2-Oxoglutarate <=> (S)-3-Methyl-2-oxopentanoic acid + L-Glutamate (R02199, EC 2.6.1.42). Catalysed by branched-chain amino acid aminotransferase: Tcur_3543, Tcur_2046.

[Leucine biosynthesis, 2-oxoisovalerate => 2-oxoisocaproate (module M00432, complete in this genome)]
(1) 3-Methyl-2-oxobutanoic acid + Acetyl-CoA => alpha-Isopropylmalate. alpha-Isopropylmalate + CoA <=> Acetyl-CoA + 3-Methyl-2-oxobutanoic acid + H2O (R01213, EC 2.3.3.13). Catalysed by 2-isopropylmalate synthase: Tcur_3235, Tcur_3542.
(2) alpha-Isopropylmalate <=> (2R,3S)-3-Isopropylmalate. alpha-Isopropylmalate <=> 2-Isopropylmaleate + H2O (R03968, EC 4.2.1.33). Catalysed by 3-isopropylmalate/(R)-2-methylmalate dehydratase large subunit: Tcur_3463; 3-isopropylmalate/(R)-2-methylmalate dehydratase small subunit: Tcur_3462. Then: (2R,3S)-3-Isopropylmalate <=> 2-Isopropylmaleate + H2O (R04001, EC 4.2.1.33). Catalysed by 3-isopropylmalate/(R)-2-methylmalate dehydratase large subunit: Tcur_3463; 3-isopropylmalate/(R)-2-methylmalate dehydratase small subunit: Tcur_3462.
(3) (2R,3S)-3-Isopropylmalate => 4-Methyl-2-oxopentanoate. (2R,3S)-3-Isopropylmalate + NAD+ <=> (2S)-2-Isopropyl-3-oxosuccinate + NADH + H+ (R04426, EC 1.1.1.85). Catalysed by 3-isopropylmalate dehydrogenase: Tcur_3544. Then: 4-Methyl-2-oxopentanoate + CO2 <=> (2S)-2-Isopropyl-3-oxosuccinate (R01652). Non-enzymatic.

[Isoleucine biosynthesis, pyruvate => 2-oxobutanoate (module M00535, partly present)]
(1) Pyruvate => (R)-2-Methylmalate. Reaction R07399. No gene is listed for this step.
(2) (R)-2-Methylmalate => 2-Methylmaleate. (R)-2-Methylmalate <=> 2-Methylmaleate + H2O (R03896, EC 4.2.1.35). Catalysed by 3-isopropylmalate/(R)-2-methylmalate dehydratase large subunit: Tcur_3463; 3-isopropylmalate/(R)-2-methylmalate dehydratase small subunit: Tcur_3462.
(3) 2-Methylmaleate => D-erythro-3-Methylmalate. 2-Methylmaleate + H2O <=> D-erythro-3-Methylmalate (R03898, EC 4.2.1.35). Catalysed by 3-isopropylmalate/(R)-2-methylmalate dehydratase large subunit: Tcur_3463; 3-isopropylmalate/(R)-2-methylmalate dehydratase small subunit: Tcur_3462.
(4) D-erythro-3-Methylmalate => 2-Oxobutanoate. 2-Oxobutanoate + CO2 + NADH + H+ <=> D-erythro-3-Methylmalate + NAD+ (R00994, EC 1.1.1.85). Catalysed by 3-isopropylmalate dehydrogenase: Tcur_3544.

[Further reactions]
L-Threonine => 2-Oxobutanoate. L-Threonine <=> 2-Oxobutanoate + Ammonia (R00996, EC 4.3.1.19). Catalysed by threonine dehydratase: Tcur_2444, Tcur_1622, Tcur_1057.
3-Methyl-2-oxobutanoic acid <=> L-Valine. L-Valine + Pyruvate <=> 3-Methyl-2-oxobutanoic acid + L-Alanine (R01215, EC 2.6.1.66). Catalysed by alanine-synthesizing transaminase: Tcur_1565.
L-Leucine <=> 4-Methyl-2-oxopentanoate. L-Leucine + 2-Oxoglutarate <=> 4-Methyl-2-oxopentanoate + L-Glutamate (R01090, EC 2.6.1.42). Catalysed by branched-chain amino acid aminotransferase: Tcur_3543, Tcur_2046.

[Modules complete in this genome]
Valine/isoleucine biosynthesis, pyruvate => valine / 2-oxobutanoate => isoleucine (M00019)
Isoleucine biosynthesis, threonine => 2-oxobutanoate => isoleucine (M00570)
Leucine biosynthesis, 2-oxoisovalerate => 2-oxoisocaproate (M00432)
